MapMan bin: RNA biosynthesis > transcriptional regulation > bZIP  transcription factor superfamily > TGA transcription factor activity
Species: Trochodendron aralioides
Database: MapMan bin assignment (PLAZA 5.0)
Identifier: 15.5.4.4
Parent bin: RNA biosynthesis > transcriptional regulation > bZIP  transcription factor superfamily
Child terms with annotated genes: RNA biosynthesis > transcriptional regulation > bZIP  transcription factor superfamily > TGA transcription factor activity > transcription factor (TGA) (15); RNA biosynthesis > transcriptional regulation > bZIP  transcription factor superfamily > TGA transcription factor activity > transcriptional co-activator (BOP) (3)

RNA biosynthesis > transcriptional regulation > bZIP  transcription factor superfamily > TGA transcription factor activity > transcription factor (TGA) (15):
- TAR369G0074
- TAR369G0758
- TAR369G1017
- TAR381G0657
- TAR623G0580
- TAR623G0597
- TAR625G1330
- TAR628G0829
- TAR629G1005
- TAR633G0740
- TAR633G0874
- TAR633G2455
- TAR636G2058
- TAR636G2627
- TAR636G2818

RNA biosynthesis > transcriptional regulation > bZIP  transcription factor superfamily > TGA transcription factor activity > transcriptional co-activator (BOP) (3):
- TAR369G0506
- TAR633G1404
- TAR636G1191
